Regulation of sister chromatid separation at the metaphase-anaphase transition
Organism: Danio rerio. WikiPathways WP4240.
This pathway was inferred from Homo sapiens pathway WP4240.gpml (WP4240_r137090) with a 100.0% conversion rate.
Classified as: cell cycle pathway, mitotic

In prometaphase, highly condensed chromosomes establish bipolar attachments to the mitotic spindle. Unattached or mal-orientated chromosomes generate a signal to delay the onset of anaphase until all pairs of sister chromatids are properly aligned on the metaphase plate. This signal is transduced by a relay of spindle-checkpoint proteins, including MAD1, MAD2, BUB1, BUBR1, BUB3 and centrosome protein E (CENPE), which inhibits cell division cycle 20 (CDC20)-mediated activation of an E3 ubiquitin ligase, the anaphase promoting complex/cyclosome (APC/C). Following attachment and alignment of all the chromosomes at metaphase, the checkpoint signal is silenced and APC/C initiates the ubiquitin-dependent degradation of securin and activation of separase. Separase in turn cleaves a multiprotein complex termed cohesin, which creates physical links between sister chromatids to initiate anaphase.
This process may be of interest in colorectal cancer, specifically in terms of the chromosome instability phenotype, which could result from defects in pathways that ensure accurate chromosome segregation. Protein phosphorylation sites were added based on information from PhosphoSitePlus (R), www.phosphosite.org.

Adapted from Pino et al.

Proteins on this pathway have targeted assays available via the CPTAC Assay Portal.

How the pathway is wired (the order is not curated; it follows the arrows of the diagram):
1. (mad1l1, mad2l1, bub1, bub1ba, bub3, cenpe) -| cdc20:apc complex
2. espl1:pttg1 complex -> pttg1 {Ub} (catalysed by cdc20:apc complex)
3. pttg1 {Ub} -> Ubiquitin-mediated degradation
4. smc1al:smc3:rad21a:stag1a complex -> Separation of sister chromatids
5. espl1 -> espl1 (catalysed by cdc20:apc complex)
6. espl1 modifies rad21a

Members (14): mad1l1, espl1, cdc20, smc1al, mad2l1, bub1, bub1ba, bub3, cenpe, apc, pttg1, smc3, rad21a, stag1a

Diagram labels: Anaphase; Chromosomes separate; Spindle checkpoint ON; Spindle checkpoint OFF
References:
- Pino MS et al. (2010) The chromosomal instability pathway in colon cancer. Gastroenterology. PMID 20420946